Phospholipid metabolism in Marinobacterium lutimaris

Class: Lipid metabolism. Proteins placed by automatic annotation (unreviewed entries).

Member: acyl phosphate:glycerol-3-phosphate acyltransferase (EC 2.3.1.275). Genes: plsY (SAMN05444390_102464, A0A1H6B9N1)
  an acyl phosphate + sn-glycerol 3-phosphate = a 1-acyl-sn-glycero-3-phosphate + phosphate [RHEA:34075]
Member: phosphate acyltransferase (EC 2.3.1.274). Genes: plsX (SAMN05444390_101910, A0A1H5W0Y7)
  a fatty acyl-[ACP] + phosphate = an acyl phosphate + holo-[ACP] [RHEA:42292]
